Folate biosynthesis - Providencia lanzhouensis
KEGG pathway plaz00790
Organism: Providencia lanzhouensis (Prokaryotes > Bacteria > Enterobacteria > Providencia)
Genes are placed on KEGG's reference pathway by orthology. The organism may not use every step.
Class: Metabolism > Metabolism of cofactors and vitamins

Tetrahydrofolate biosynthesis, GTP => THF (module M00126, complete in this genome)
(1) GTP => Formamidopyrimidine nucleoside triphosphate. GTP + H2O <=> Formamidopyrimidine nucleoside triphosphate (R00428, EC 3.5.4.16). Catalysed by GTP cyclohydrolase IA: folE (ACIH2S_05690).
(2) Formamidopyrimidine nucleoside triphosphate => 2,5-Diaminopyrimidine nucleoside triphosphate. Formamidopyrimidine nucleoside triphosphate + H2O <=> 2,5-Diaminopyrimidine nucleoside triphosphate + Formate (R05046, EC 3.5.4.16). Catalysed by GTP cyclohydrolase IA: folE.
(3) 2,5-Diaminopyrimidine nucleoside triphosphate <=> 2,5-Diamino-6-(5'-triphosphoryl-3',4'-trihydroxy-2'-oxopentyl)-amino-4-oxopyrimidine (R05048, EC 3.5.4.16). Catalysed by GTP cyclohydrolase IA: folE.
(4) 2,5-Diamino-6-(5'-triphosphoryl-3',4'-trihydroxy-2'-oxopentyl)-amino-4-oxopyrimidine => 7,8-Dihydroneopterin 3'-triphosphate. 7,8-Dihydroneopterin 3'-triphosphate + H2O <=> 2,5-Diamino-6-(5'-triphosphoryl-3',4'-trihydroxy-2'-oxopentyl)-amino-4-oxopyrimidine (R04639, EC 3.5.4.16). Catalysed by GTP cyclohydrolase IA: folE.
(5) 7,8-Dihydroneopterin 3'-triphosphate => Dihydroneopterin phosphate. 7,8-Dihydroneopterin 3'-triphosphate + H2O <=> Dihydroneopterin phosphate + Diphosphate (R04638, EC 3.6.1.67). Catalysed by dihydroneopterin triphosphate diphosphatase: nudB (ACIH2S_08895).
(6) Dihydroneopterin phosphate => 7,8-Dihydroneopterin. Reaction R04621. No gene is listed for this step.
  Alternative to steps 5-6: 7,8-Dihydroneopterin 3'-triphosphate => 7,8-Dihydroneopterin. 7,8-Dihydroneopterin 3'-triphosphate + 3 H2O <=> 7,8-Dihydroneopterin + 3 Orthophosphate (R04620, EC 3.1.3.1). Catalysed by alkaline phosphatase: phoA (ACIH2S_02855).
(7) 7,8-Dihydroneopterin => 6-(Hydroxymethyl)-7,8-dihydropterin. 7,8-Dihydroneopterin <=> Glycolaldehyde + 6-(Hydroxymethyl)-7,8-dihydropterin (R03504, EC 4.1.2.25). Catalysed by 7,8-dihydroneopterin aldolase/epimerase/oxygenase: folB (ACIH2S_15780).
(8) 6-(Hydroxymethyl)-7,8-dihydropterin => 6-Hydroxymethyl-7,8-dihydropterin diphosphate. ATP + 6-(Hydroxymethyl)-7,8-dihydropterin <=> AMP + 6-Hydroxymethyl-7,8-dihydropterin diphosphate (R03503, EC 2.7.6.3). Catalysed by 2-amino-4-hydroxy-6-hydroxymethyldihydropteridine diphosphokinase: folK (ACIH2S_14850).
(9) From the product of step 7: 6-(Hydroxymethyl)-7,8-dihydropterin => Dihydropteroate. 6-(Hydroxymethyl)-7,8-dihydropterin + 4-Aminobenzoate <=> Dihydropteroate + H2O (R03066, EC 2.5.1.15). Catalysed by dihydropteroate synthase: folP (ACIH2S_17825); dihydropteroate synthase type 2: sul2 (ACIH2S_03010).
(10) From the product of step 8: 6-Hydroxymethyl-7,8-dihydropterin diphosphate => Dihydropteroate. 6-Hydroxymethyl-7,8-dihydropterin diphosphate + 4-Aminobenzoate <=> Diphosphate + Dihydropteroate (R03067, EC 2.5.1.15). Catalysed by dihydropteroate synthase: folP; dihydropteroate synthase type 2: sul2.
(11) Dihydropteroate => Dihydrofolate. ATP + Dihydropteroate + L-Glutamate <=> ADP + Orthophosphate + Dihydrofolate (R02237, EC 6.3.2.12, 6.3.2.17). Catalysed by dihydrofolate synthase / folylpolyglutamate synthase: folC (ACIH2S_12265).
(12) Dihydrofolate <=> Tetrahydrofolate. Tetrahydrofolate + NAD+ <=> Dihydrofolate + NADH + H+ (R00936, EC 1.5.1.3). Catalysed by dihydrofolate reductase: folA (ACIH2S_15670); dihydrofolate reductase (trimethoprim resistance protein): dfrA32 (ACIH2S_03210). Alternatively: Tetrahydrofolate + NADP+ <=> Dihydrofolate + NADPH + H+ (R00939, EC 1.5.1.3). Catalysed by dihydrofolate reductase: folA; dihydrofolate reductase (trimethoprim resistance protein): dfrA32.

PreQ1 biosynthesis, GTP => 7-Aminomethyl-7-deazaguanine (module M00988, complete in this genome)
(1) GTP => Formamidopyrimidine nucleoside triphosphate. Reaction R00428 (folE), as in step 1 of module M00126.
(2) Formamidopyrimidine nucleoside triphosphate => 2,5-Diaminopyrimidine nucleoside triphosphate. Reaction R05046 (folE), as in step 2 of module M00126.
(3) 2,5-Diaminopyrimidine nucleoside triphosphate => 2,5-Diamino-6-(5'-triphosphoryl-3',4'-trihydroxy-2'-oxopentyl)-amino-4-oxopyrimidine. Reaction R05048 (folE), as in step 3 of module M00126.
(4) 2,5-Diamino-6-(5'-triphosphoryl-3',4'-trihydroxy-2'-oxopentyl)-amino-4-oxopyrimidine => 7,8-Dihydroneopterin 3'-triphosphate. Reaction R04639 (folE), as in step 4 of module M00126.
(5) 7,8-Dihydroneopterin 3'-triphosphate => 6-Carboxy-5,6,7,8-tetrahydropterin. 7,8-Dihydroneopterin 3'-triphosphate + H2O <=> 6-Carboxy-5,6,7,8-tetrahydropterin + Acetaldehyde + Triphosphate (R09959, EC 4.1.2.50). Catalysed by 6-pyruvoyltetrahydropterin/6-carboxytetrahydropterin synthase: queD (ACIH2S_15205).
(6) 6-Carboxy-5,6,7,8-tetrahydropterin => 7-Carboxy-7-carbaguanine. 6-Carboxy-5,6,7,8-tetrahydropterin <=> 7-Carboxy-7-carbaguanine + Ammonia (R10002, EC 4.3.99.3). Catalysed by 7-carboxy-7-deazaguanine synthase: queE (ACIH2S_15210).
(7) 7-Carboxy-7-carbaguanine => 7-Cyano-7-carbaguanine. 2 ATP + Ammonia + 7-Carboxy-7-carbaguanine <=> 2 AMP + 2 Diphosphate + 7-Cyano-7-carbaguanine (R09978, EC 6.3.4.20). Catalysed by 7-cyano-7-deazaguanine synthase: queC (ACIH2S_04015).
(8) 7-Cyano-7-carbaguanine => 7-Aminomethyl-7-carbaguanine. 7-Aminomethyl-7-carbaguanine + 2 NADP+ <=> 7-Cyano-7-carbaguanine + 2 NADPH + 2 H+ (R07605, EC 1.7.1.13). Catalysed by 7-cyano-7-deazaguanine reductase: queF (ACIH2S_15465).

Molybdenum cofactor biosynthesis, GTP => molybdenum cofactor (module M00880, complete in this genome)
(1) GTP => (8S)-3',8-Cyclo-7,8-dihydroguanosine 5'-triphosphate. GTP + S-Adenosyl-L-methionine + Reduced acceptor <=> (8S)-3',8-Cyclo-7,8-dihydroguanosine 5'-triphosphate + 5'-Deoxyadenosine + L-Methionine + Acceptor (R09394, EC 4.1.99.22). Catalysed by GTP 3',8-cyclase: moaA (ACIH2S_05560).
(2) (8S)-3',8-Cyclo-7,8-dihydroguanosine 5'-triphosphate => Precursor Z. (8S)-3',8-Cyclo-7,8-dihydroguanosine 5'-triphosphate + H2O <=> Precursor Z + Diphosphate (R11372, EC 4.6.1.17). Catalysed by cyclic pyranopterin monophosphate synthase: moaC (ACIH2S_05565).
(3) Precursor Z => Molybdopterin. Precursor Z + 2 Thiocarboxy-[sulfur-carrier protein] <=> Molybdopterin + 2 Sulfur-carrier protein (R09395, EC 2.8.1.12). Catalysed by molybdopterin synthase catalytic subunit: moaE (ACIH2S_05575).
(4) Molybdopterin => Adenylated molybdopterin. ATP + Molybdopterin <=> Diphosphate + Adenylated molybdopterin (R09726, EC 2.7.7.75). Catalysed by molybdopterin adenylyltransferase: mog (ACIH2S_03600).
(5) Adenylated molybdopterin => Molybdoenzyme molybdenum cofactor. Adenylated molybdopterin + Molybdate <=> Molybdoenzyme molybdenum cofactor + AMP + H2O (R09735, EC 2.10.1.1). Catalysed by molybdopterin molybdotransferase: moeA (ACIH2S_05685).

Further reactions
  GTP => 2,5-Diamino-6-(5-phospho-D-ribosylamino)pyrimidin-4(3H)-one. GTP + 4 H2O <=> Formate + 2,5-Diamino-6-(5-phospho-D-ribosylamino)pyrimidin-4(3H)-one + 2 Orthophosphate (R00425, EC 3.5.4.25). Catalysed by GTP cyclohydrolase II: ribA (ACIH2S_09815).
  7,8-Dihydroneopterin 3'-triphosphate => 6-Pyruvoyltetrahydropterin. 7,8-Dihydroneopterin 3'-triphosphate <=> 6-Pyruvoyltetrahydropterin + Triphosphate (R04286, EC 4.2.3.12). Catalysed by 6-pyruvoyltetrahydropterin/6-carboxytetrahydropterin synthase: queD.
  7,8-Dihydroneopterin => 7,8-Dihydroxanthopterin. 7,8-Dihydroneopterin + Oxygen <=> 7,8-Dihydroxanthopterin + Formate + Glycolaldehyde (R11037, EC 1.13.11.81). Catalysed by 7,8-dihydroneopterin aldolase/epimerase/oxygenase: folB.
  7,8-Dihydroneopterin <=> 7,8-Dihydromonapterin (R11073, EC 5.1.99.8). Catalysed by 7,8-dihydroneopterin aldolase/epimerase/oxygenase: folB.
  4-(beta-D-Ribofuranosyl)aniline 5'-phosphate + 6-Hydroxymethyl-7,8-dihydropterin diphosphate => N-[(7,8-Dihydropterin-6-yl)methyl]-4-(beta-D-ribofuranosyl)aniline 5'-phosphate. 6-Hydroxymethyl-7,8-dihydropterin diphosphate + 4-(beta-D-Ribofuranosyl)aniline 5'-phosphate <=> N-[(7,8-Dihydropterin-6-yl)methyl]-4-(beta-D-ribofuranosyl)aniline 5'-phosphate + Diphosphate (R10339, EC 2.5.1.105). Catalysed by 7,8-dihydropterin-6-yl-methyl-4-(beta-D-ribofuranosyl)aminobenzene 5'-phosphate synthase: ACIH2S_10905.
  Dihydrofolate <=> Folate. Dihydrofolate + NAD+ <=> Folate + NADH + H+ (R02235, EC 1.5.1.3). Catalysed by dihydrofolate reductase: folA; dihydrofolate reductase (trimethoprim resistance protein): dfrA32.
  Folate => Tetrahydrofolate. Tetrahydrofolate + 2 NAD+ <=> Folate + 2 NADH + 2 H+ (R00937, EC 1.5.1.3). Catalysed by dihydrofolate reductase: folA; dihydrofolate reductase (trimethoprim resistance protein): dfrA32.
  Tetrahydrofolate <=> THF-L-glutamate. ATP + Tetrahydrofolate + L-Glutamate <=> ADP + Orthophosphate + THF-L-glutamate (R00942, EC 6.3.2.17). Catalysed by dihydrofolate synthase / folylpolyglutamate synthase: folC.
  Folate => Tetrahydrofolate. Tetrahydrofolate + 2 NADP+ <=> Folate + 2 NADPH + 2 H+ (R00940, EC 1.5.1.3). Catalysed by dihydrofolate reductase: folA; dihydrofolate reductase (trimethoprim resistance protein): dfrA32.
  Dihydrofolate <=> Folate. Dihydrofolate + NADP+ <=> Folate + NADPH + H+ (R02236, EC 1.5.1.3). Catalysed by dihydrofolate reductase: folA; dihydrofolate reductase (trimethoprim resistance protein): dfrA32.
  7,8-Dihydrobiopterin => Tetrahydrobiopterin. Tetrahydrobiopterin + NADP+ <=> 7,8-Dihydrobiopterin + NADPH + H+ (R11765, EC 1.5.1.3). Catalysed by dihydrofolate reductase: folA.
  Molybdoenzyme molybdenum cofactor => Guanylyl molybdenum cofactor. Molybdoenzyme molybdenum cofactor + GTP <=> Guanylyl molybdenum cofactor + Diphosphate (R11581, EC 2.7.7.77). Catalysed by molybdenum cofactor guanylyltransferase: mobA (ACIH2S_01585).
  Molybdoenzyme molybdenum cofactor => Cytidylyl molybdenum cofactor. Molybdoenzyme molybdenum cofactor + CTP <=> Cytidylyl molybdenum cofactor + Diphosphate (R11582, EC 2.7.7.76). Catalysed by molybdenum cofactor cytidylyltransferase: ACIH2S_08645.
  Chorismate => 4-Amino-4-deoxychorismate. Chorismate + L-Glutamine <=> 4-Amino-4-deoxychorismate + L-Glutamate (R01716, EC 2.6.1.85). Catalysed by para-aminobenzoate synthetase component II: ACIH2S_01625; para-aminobenzoate synthetase component I: pabB (ACIH2S_10470).
  4-Amino-4-deoxychorismate => 4-Aminobenzoate. 4-Amino-4-deoxychorismate <=> 4-Aminobenzoate + Pyruvate (R05553, EC 4.1.3.38). Catalysed by 4-amino-4-deoxychorismate lyase: pabC (ACIH2S_11400).
  THF-polyglutamate <=> THF-polyglutamate. ATP + THF-polyglutamate(n) + L-Glutamate <=> ADP + Orthophosphate + THF-polyglutamate(n+1) (R04241, EC 6.3.2.17). Catalysed by dihydrofolate synthase / folylpolyglutamate synthase: folC.

Modules complete in this genome
  Tetrahydrofolate biosynthesis, GTP => THF (M00126)
  Molybdenum cofactor biosynthesis, GTP => molybdenum cofactor (M00880)
  PreQ1 biosynthesis, GTP => 7-Aminomethyl-7-deazaguanine (M00988)
